Organism: Strigops habroptila. Proteins placed by automatic annotation (unreviewed entries).

Member: glycerone-phosphate O-acyltransferase (EC 2.3.1.42). Genes: GNPAT (A0A672VCE2)
  dihydroxyacetone phosphate + an acyl-CoA = a 1-acylglycerone 3-phosphate + CoA [RHEA:17657]
  dihydroxyacetone phosphate + hexadecanoyl-CoA = 1-hexadecanoylglycerone 3-phosphate + CoA [RHEA:40715]
Member: glycerone-phosphate O-acyltransferase (EC 2.3.1.42). Genes: GNPAT (A0A672VBS5)
  dihydroxyacetone phosphate + hexadecanoyl-CoA = 1-hexadecanoylglycerone 3-phosphate + CoA [RHEA:40715]
  dihydroxyacetone phosphate + an acyl-CoA = a 1-acylglycerone 3-phosphate + CoA [RHEA:17657]

Pathway: glycerophospholipid metabolism (membrane lipid metabolism) in Strigops habroptila.
